A KEGG organism pathway
Organism: Anolis sagrei ordinatus (Brown anole) (Eukaryotes > Animals > Reptiles > Squamata)
Projected from a reference pathway through KEGG orthologs, so not all of it need apply to this organism.

## Reaction sequence 1
1. L-Glutamate => gamma-L-Glutamyl-L-cysteine. ATP + L-Glutamate + L-Cysteine <=> ADP + Orthophosphate + gamma-L-Glutamyl-L-cysteine (R00894, EC 6.3.2.2). Catalysed by glutamate---cysteine ligase catalytic subunit: GCLC (132783172); glutamate---cysteine ligase regulatory subunit: GCLM (132774155).
2. gamma-L-Glutamyl-L-cysteine => Glutathione. ATP + gamma-L-Glutamyl-L-cysteine + Glycine <=> ADP + Orthophosphate + Glutathione (R00497, EC 6.3.2.3). Catalysed by glutathione synthase: GSS (132773253).

## Further reactions
* gamma-L-Glutamyl-L-cysteine => L-Cysteine + 5-Oxoproline. gamma-L-Glutamyl-L-cysteine <=> 5-Oxoproline + L-Cysteine (R02743, EC 4.3.2.9). Catalysed by gamma-glutamylcyclotransferase: GGCT (132778648).
* 5-Oxoproline => L-Glutamate. ATP + 5-Oxoproline + 2 H2O <=> ADP + Orthophosphate + L-Glutamate (R00251, EC 3.5.2.9). Catalysed by 5-oxoprolinase (ATP-hydrolysing): OPLAH (132775194), 132777293.
* NADPH + Glutathione disulfide => NADP+ + Glutathione. 2 Glutathione + NADP+ <=> Glutathione disulfide + NADPH + H+ (R00115, EC 1.8.1.7). Catalysed by glutathione reductase (NADPH): GSR (132765520).
* Glutathione => Glutathione disulfide. Hydrogen peroxide + 2 Glutathione <=> Glutathione disulfide + 2 H2O (R00274, EC 1.11.1.9). Catalysed by glutathione peroxidase: GPX8 (132766989), GPX3 (132768964), GPX1 (132769105), GPX2 (132773359), GPX7 (132773928).
* Glutathione => Cys-Gly + L-Glutamate. Glutathione + H2O <=> Cys-Gly + L-Glutamate (R00494, EC 3.4.19.13). Catalysed by gamma-glutamyltranspeptidase / glutathione hydrolase: 132769852, GGT7 (132773231); gamma-glutamyltranspeptidase / glutathione hydrolase / leukotriene-C4 hydrolase: GGT5 (132781209), GGT1 (132781210).
* Cys-Gly => Glycine + L-Cysteine. Cys-Gly + H2O <=> L-Cysteine + Glycine (R00899, EC 3.4.11.1, 3.4.11.2). Catalysed by aminopeptidase N: ANPEP (132762446); cytosol aminopeptidase: LAP3 (132776359).
* Glutathione + L-Amino acid => (5-L-Glutamyl)-L-amino acid + Cys-Gly. Glutathione + L-Amino acid <=> Cys-Gly + (5-L-Glutamyl)-L-amino acid (R01262, EC 2.3.2.2). Catalysed by gamma-glutamyltranspeptidase / glutathione hydrolase: 132769852, GGT7; gamma-glutamyltranspeptidase / glutathione hydrolase / leukotriene-C4 hydrolase: GGT5, GGT1.
* (5-L-Glutamyl)-L-amino acid <=> 5-Oxoproline + L-Amino acid (R03749, EC 4.3.2.9). Catalysed by gamma-glutamylcyclotransferase: GGCT.
* Glutathione => Glutathione disulfide. Insulin + 2 Glutathione <=> Reduced insulin + Glutathione disulfide (R02824, EC 1.8.4.2). Catalysed by protein-disulfide reductase (glutathione): TXNDC12 (132773920).
* Glutathione => Glutathione disulfide. Lipid hydroperoxide + 2 Glutathione <=> Lipid + Glutathione disulfide + 2 H2O (R03167, EC 1.11.1.12). Catalysed by phospholipid-hydroperoxide glutathione peroxidase: GPX4 (132781105).
* RX + Glutathione => R-S-Glutathione. RX + Glutathione <=> Halide + R-S-Glutathione (R03522, EC 2.5.1.18). Catalysed by glutathione S-transferase: 132764071, 132764074, 132764075, 132765948, GSTO1 (132770924), 132773780, 132773781, 132773782, 132773784, 132773786, MGST3 (132774318), MGST1 (132775744), 132783238, 132783258, 132783267, 132783282, 132783296, 132783308, 132783318, 132783327, 132783336; glutathione S-transferase kappa 1: GSTK1 (132767559), 132780565; glutathione S-transferase P: 132763176, GSTP1 (132772487); glutathione transferase: 132768685, LANCL1 (132778761).
* R-S-Glutathione => R-S-Cysteinylglycine + L-Glutamate. R-S-Glutathione + H2O <=> R-S-Cysteinylglycine + L-Glutamate (R03916, EC 2.3.2.2). Catalysed by gamma-glutamyltranspeptidase / glutathione hydrolase: 132769852, GGT7; gamma-glutamyltranspeptidase / glutathione hydrolase / leukotriene-C4 hydrolase: GGT5, GGT1.
* R-S-Cysteinylglycine => S-Substituted L-cysteine + Glycine. R-S-Cysteinylglycine + H2O <=> S-Substituted L-cysteine + Glycine (R04951, EC 3.4.11.1, 3.4.11.2). Catalysed by aminopeptidase N: ANPEP; cytosol aminopeptidase: LAP3.
* S-Substituted L-cysteine + Acetyl-CoA => S-Substituted N-acetyl-L-cysteine. Acetyl-CoA + S-Substituted L-cysteine <=> CoA + S-Substituted N-acetyl-L-cysteine (R04950, EC 2.3.1.80). Catalysed by N-acetyltransferase 8: 132777116, 132777117, 132777118.
* Glutathione => Glutathione disulfide. Protein dithiol + Glutathione disulfide <=> Protein disulfide + 2 Glutathione (R03915, EC 1.8.4.2). Catalysed by protein-disulfide reductase (glutathione): TXNDC12.
* Glutathione <=> Cys-Gly + 5-Oxoproline (R11861, EC 4.3.2.7). Catalysed by glutathione-specific gamma-glutamylcyclotransferase: CHAC2 (132761575), CHAC1 (132766225).
* Glutathione => Glutathione disulfide. 2 Glutathione + ROOH <=> Glutathione disulfide + H2O + ROH (R12578, EC 1.11.1.27). Catalysed by peroxiredoxin 6: PRDX6 (132774351).
* Spermidine => Spermine. S-Adenosylmethioninamine + Spermidine <=> 5'-Methylthioadenosine + Spermine (R02869, EC 2.5.1.22). Catalysed by spermine synthase: SMS (132771728).
* Tryparedoxin => Tryparedoxin disulfide. 2'-Deoxyribonucleoside diphosphate + Tryparedoxin disulfide + H2O <=> Ribonucleoside diphosphate + Tryparedoxin (R08363, EC 1.17.4.1). Catalysed by ribonucleoside-diphosphate reductase subunit M1: RRM1 (132770303); ribonucleoside-diphosphate reductase subunit M2: RRM2B (132775032), RRM2 (132782774).
* Trypanothione => Trypanothione disulfide. 2'-Deoxyribonucleoside diphosphate + Trypanothione disulfide + H2O <=> Ribonucleoside diphosphate + Trypanothione (R08364, EC 1.17.4.1). Catalysed by ribonucleoside-diphosphate reductase subunit M1: RRM1; ribonucleoside-diphosphate reductase subunit M2: RRM2B, RRM2.
* NADP+ => NADPH. Isocitrate + NADP+ <=> 2-Oxoglutarate + CO2 + NADPH + H+ (R00267, EC 1.1.1.42). Catalysed by isocitrate dehydrogenase: IDH2 (132762448), IDH1 (132778977), 132780777.
* NADP+ => NADPH. 6-Phospho-D-gluconate + NADP+ <=> D-Ribulose 5-phosphate + CO2 + NADPH + H+ (R01528, EC 1.1.1.44). Catalysed by 6-phosphogluconate dehydrogenase: PGD (132764809).
* NADP+ => NADPH. beta-D-Glucose 6-phosphate + NADP+ <=> D-Glucono-1,5-lactone 6-phosphate + NADPH + H+ (R02736, EC 1.1.1.363, 1.1.1.49). Catalysed by glucose-6-phosphate 1-dehydrogenase: G6PD (132767868).
* L-Ornithine => Putrescine. L-Ornithine <=> Putrescine + CO2 (R00670, EC 4.1.1.17). Catalysed by ornithine decarboxylase: 132767251, ODC1 (132782791).
* Putrescine => Spermidine. S-Adenosylmethioninamine + Putrescine <=> 5'-Methylthioadenosine + Spermidine (R01920, EC 2.5.1.16). Catalysed by spermidine synthase: SRM (132764800).
* Cadaverine => Aminopropylcadaverine. S-Adenosylmethioninamine + Cadaverine <=> 5'-Methylthioadenosine + Aminopropylcadaverine (R08359, EC 2.5.1.16). Catalysed by spermidine synthase: SRM.

The pathway described above: Glutathione metabolism - Anolis sagrei ordinatus (Brown anole)
KEGG pathway asao00480
Class: Metabolism > Metabolism of other amino acids

## Modules complete in this genome
* Glutathione biosynthesis, glutamate => glutathione (M00118)
